MapMan bin: Chromatin organisation > post-translational histone modification > histone methylation > lysine methylation > class-IV histone methyltransferase (ATXR5/6)
Species: Manihot esculenta
Database: MapMan bin assignment (MapMan store resource 540)
Identifier: 12.3.1.1.5
Parent bin: Chromatin organisation > post-translational histone modification > histone methylation > lysine methylation

Genes assigned to this bin (3):
- LOC110629362 (probable Histone-lysine N-methyltransferase ATXR5)
- LOC110627877 (probable Histone-lysine N-methyltransferase ATXR5)
- LOC110621573 (histone-lysine N-methyltransferase ATXR6)
